# RNA processing > organelle machinery > ribonuclease activities > endoribonuclease (CSP41)

Organism: Phyllostachys edulis
Source: MapMan bin assignment (PLAZA 5.0)

Genes assigned to this bin (3):
- PH02Gene22522
- PH02Gene44509
- PH02Gene46991

Identifier: 16.11.1.5
Parent bin: RNA processing > organelle machinery > ribonuclease activities
